A KEGG organism pathway
Organism: Streptomyces violascens (Prokaryotes > Bacteria > Actinomycetota > Streptomyces)
Derived from the reference map by orthology, which does not show that the pathway is active here.

[Reaction sequence 1 (genes listed for only part of it)]
1. Sulfur-carrier protein => Adenylyl-[sulfur-carrier protein]. Reaction R07459. No gene is listed for this step.
2. Adenylyl-[sulfur-carrier protein] => Thiocarboxy-[sulfur-carrier protein]. [Enzyme]-S-sulfanylcysteine + Adenylyl-[sulfur-carrier protein] + Reduced acceptor <=> AMP + Thiocarboxy-[sulfur-carrier protein] + [Enzyme]-cysteine + Acceptor (R07461, EC 2.8.1.4). Catalysed by tRNA uracil 4-sulfurtransferase: thiI (HWN34_13070).
3. New starting compound: Glycine => Iminoglycine. Glycine + Oxygen <=> Iminoglycine + Hydrogen peroxide (R07463, EC 1.4.3.19). Catalysed by glycine oxidase: thiO (HWN34_24105).
4. 1-Deoxy-D-xylulose 5-phosphate + Iminoglycine + Thiocarboxy-[sulfur-carrier protein] => 2-[(2R,5Z)-2-Carboxy-4-methylthiazol-5(2H)-ylidene]ethyl phosphate. 1-Deoxy-D-xylulose 5-phosphate + Iminoglycine + Thiocarboxy-[sulfur-carrier protein] <=> 2-[(2R,5Z)-2-Carboxy-4-methylthiazol-5(2H)-ylidene]ethyl phosphate + Sulfur-carrier protein + 2 H2O (R10247, EC 2.8.1.10). Catalysed by thiazole synthase: HWN34_24095.
5. 2-[(2R,5Z)-2-Carboxy-4-methylthiazol-5(2H)-ylidene]ethyl phosphate => 2-(2-Carboxy-4-methylthiazol-5-yl)ethyl phosphate. Reaction R09977. No gene is listed for this step.
6. New starting compound: Aminoimidazole ribotide => 4-Amino-2-methyl-5-(phosphooxymethyl)pyrimidine. Aminoimidazole ribotide + S-Adenosyl-L-methionine <=> 4-Amino-2-methyl-5-(phosphooxymethyl)pyrimidine + 5'-Deoxyadenosine + L-Methionine + Formate + CO (R03472, EC 4.1.99.17). Catalysed by phosphomethylpyrimidine synthase: thiC (HWN34_15140).
7. 4-Amino-2-methyl-5-(phosphooxymethyl)pyrimidine => 4-Amino-5-hydroxymethyl-2-methylpyrimidine diphosphate. ATP + 4-Amino-2-methyl-5-(phosphooxymethyl)pyrimidine <=> ADP + 4-Amino-5-hydroxymethyl-2-methylpyrimidine diphosphate (R04509, EC 2.7.4.7). Catalysed by hydroxymethylpyrimidine/phosphomethylpyrimidine kinase: thiD (HWN34_06895).
8. 4-Amino-5-hydroxymethyl-2-methylpyrimidine diphosphate + 2-(2-Carboxy-4-methylthiazol-5-yl)ethyl phosphate => Thiamin monophosphate. 4-Amino-5-hydroxymethyl-2-methylpyrimidine diphosphate + 2-(2-Carboxy-4-methylthiazol-5-yl)ethyl phosphate <=> Thiamin monophosphate + Diphosphate + CO2 (R10712, EC 2.5.1.3). Catalysed by thiamine-phosphate pyrophosphorylase: HWN34_24120.
9. Thiamin monophosphate => Thiamin diphosphate. ATP + Thiamin monophosphate <=> ADP + Thiamin diphosphate (R00617, EC 2.7.4.16). Catalysed by thiamine-monophosphate kinase: HWN34_06900.

[Reaction sequence 2 (genes listed for only part of it)]
1. 5-(2-Hydroxyethyl)-4-methylthiazole => 4-Methyl-5-(2-phosphooxyethyl)thiazole. Reaction R04448. No gene is listed for this step.
2. New starting compound: 4-Amino-5-hydroxymethyl-2-methylpyrimidine => 4-Amino-2-methyl-5-(phosphooxymethyl)pyrimidine. ATP + 4-Amino-5-hydroxymethyl-2-methylpyrimidine <=> ADP + 4-Amino-2-methyl-5-(phosphooxymethyl)pyrimidine (R03471, EC 2.7.1.49). Catalysed by hydroxymethylpyrimidine/phosphomethylpyrimidine kinase: thiD.
3. 4-Amino-2-methyl-5-(phosphooxymethyl)pyrimidine => 4-Amino-5-hydroxymethyl-2-methylpyrimidine diphosphate. Reaction R04509 (thiD), as in step 7 of reaction sequence 1.
4. 4-Amino-5-hydroxymethyl-2-methylpyrimidine diphosphate + 4-Methyl-5-(2-phosphooxyethyl)thiazole => Thiamin monophosphate. 4-Amino-5-hydroxymethyl-2-methylpyrimidine diphosphate + 4-Methyl-5-(2-phosphooxyethyl)thiazole <=> Diphosphate + Thiamin monophosphate (R03223, EC 2.5.1.3). Catalysed by thiamine-phosphate pyrophosphorylase: HWN34_24120.

[Further reactions]
- Thiamin monophosphate => Thiamine. Thiamin monophosphate + H2O <=> Thiamine + Orthophosphate (R02135, EC 3.1.3.100). Catalysed by ribosome biogenesis GTPase / thiamine phosphate phosphatase: rsgA (HWN34_04070), rsgA (HWN34_08625).
- Thiamin diphosphate => Thiamin monophosphate. Thiamin diphosphate + H2O <=> Thiamin monophosphate + Orthophosphate (R00615, EC 3.6.1.-). Catalysed by ribosome biogenesis GTPase / thiamine phosphate phosphatase: rsgA.
- Thiamin diphosphate => Thiamin triphosphate. Thiamin diphosphate + ADP <=> Thiamin triphosphate + AMP (R11319, EC 2.7.4.3). Catalysed by adenylate kinase: HWN34_18995.
- D-Glyceraldehyde 3-phosphate + Pyruvate => 1-Deoxy-D-xylulose 5-phosphate. Pyruvate + D-Glyceraldehyde 3-phosphate <=> 1-Deoxy-D-xylulose 5-phosphate + CO2 (R05636, EC 2.2.1.7). Catalysed by 1-deoxy-D-xylulose-5-phosphate synthase: HWN34_04545.
- [Enzyme]-cysteine + L-Cysteine => [Enzyme]-S-sulfanylcysteine. [Enzyme]-cysteine + L-Cysteine <=> [Enzyme]-S-sulfanylcysteine + L-Alanine (R07460, EC 2.8.1.7). Catalysed by cysteine desulfurase: HWN34_07410, HWN34_23860.

[Compounds on the reference map, across all species]
NAD+; Pyridoxal phosphate; Pyruvate; Glycine; Thiamin diphosphate; L-Tyrosine; L-Cysteine; D-Glyceraldehyde 3-phosphate; Thiamine; Thiamin monophosphate; 4-Amino-5-hydroxymethyl-2-methylpyrimidine; Thiamine acetic acid; Thiamin triphosphate; Aminoimidazole ribotide; 5-(2-Hydroxyethyl)-4-methylthiazole; 4-Methyl-5-(2-phosphooxyethyl)thiazole; 4-Amino-2-methyl-5-(phosphooxymethyl)pyrimidine; 4-Amino-5-hydroxymethyl-2-methylpyrimidine diphosphate; Thiamine aldehyde; 1-Deoxy-D-xylulose 5-phosphate; Iminoglycine; Sulfur-carrier protein; [Enzyme]-cysteine; [Enzyme]-S-sulfanylcysteine; Adenylyl-[sulfur-carrier protein]; Thiocarboxy-[sulfur-carrier protein]; N-Formyl-4-amino-5-aminomethyl-2-methylpyrimidine; 2-[(2R,5Z)-2-Carboxy-4-methylthiazol-5(2H)-ylidene]ethyl phosphate; 2-(2-Carboxy-4-methylthiazol-5-yl)ethyl phosphate; 4-Amino-5-aminomethyl-2-methylpyrimidine; ADP-5-ethyl-4-methylthiazole-2-carboxylate

The pathway described above: Thiamine metabolism - Streptomyces violascens
KEGG pathway svio00730
Class: Metabolism > Metabolism of cofactors and vitamins

[Related pathways]
- Glycolysis / Gluconeogenesis; Purine metabolism; Glycine, serine and threonine metabolism; Cysteine and methionine metabolism; Phenylalanine, tyrosine and tryptophan biosynthesis; Vitamin B6 metabolism
